O-Antigen repeat unit biosynthesis - Lactobacillus helveticus CNRZ32
KEGG pathway lhv00542
Organism: Lactobacillus helveticus CNRZ32 (Prokaryotes > Bacteria > Bacilli > Lactobacillus)
The steps and any description are KEGG's general ones. This genome's genes are matched to them by orthology.
Class: Metabolism > Glycan biosynthesis and metabolism

O-antigen is a repetitive glycan polymer synthesized as the most variable part in the lipopolysaccharide (LPS) biosynthesis (map00541). Structural diversity of O-antigen repeat units results from genetic diversity as summarized here for completely sequenced Escherichia coli genomes, many of which are for pathogenic strains.

## Genes
* lhe_0682: undecaprenyl-phosphate N-acetylglucosaminyl 1-phosphate transferase [K02851; EC 2.7.8.33, 2.7.8.35]
